# ABC transporters - Marisediminicola antarctica
KEGG pathway mant02010
Organism: Marisediminicola antarctica (Prokaryotes > Bacteria > Actinomycetota > Marisediminicola)
Genes are placed on KEGG's reference pathway by orthology. The organism may not use every step.
Class: Environmental Information Processing > Membrane transport

[Interactions and regulation (reference wiring, genes placed by orthology)]
Orthophosphate is linked to the complex of BHD05_05380 [pstB] + BHD05_05385 [pstA] + BHD05_05390 [pstC] + BHD05_05395 [pstS] (relation type not given).
Alkanesulfonate is linked to the complex of BHD05_10385 [ssuB] + BHD05_10395 [ssuC] + BHD05_10390 [ssuA] (relation type not given).
Lipo-oligosaccharide is linked to the complex of BHD05_00295 [nodI] + BHD05_00285 [nodJ]/BHD05_00290 [nodJ] (relation type not given).
Spermidine/Putrescine is linked to the complex of BHD05_08490 [potA] + BHD05_08495 [potB] + BHD05_08500 [potC] + BHD05_08485 [potD] (relation type not given).
Fe3+ is linked to the complex of BHD05_02050 [afuC] + BHD05_02045 [afuB] + BHD05_02040 [afuA] (relation type not given).
Molybdate is linked to the complex of BHD05_06145 [modC] + BHD05_06150 [modB] + BHD05_06155 [modA] (relation type not given).
L-Cystine is linked to the complex of glnQ + BHD05_02935 [tcyB] + BHD05_02930 [tcyA] (relation type not given).
L-Glutamate is linked to the complex of BHD05_12975 [gluA] + BHD05_12960 [gluD] + BHD05_12965 [gluC] + BHD05_12970 [gluB] (relation type not given).
Maltose/Maltodextrin is linked to BHD05_05490 [msmX] (relation type not given).
Betaine/Choline/L-Proline is linked to the complex of BHD05_08960 [proV] + BHD05_08955 [proW] + BHD05_08950 [proX] (relation type not given).
Betaine/Choline/L-Proline is linked to the complex of BHD05_05155 [opuA]/BHD05_09235 [opuA] + BHD05_05150 [opuBD] group (BHD05_05150 [opuBD], BHD05_05160 [opuBD], BHD05_09240 [opuBD], BHD05_09245 [opuBD]) + BHD05_05165 [opuC]/BHD05_09250 [opuC] (relation type not given).
Galactose oligosaccharide/Cyclomaltodextrin/Maltodextrin is linked to BHD05_05490 [msmX] (relation type not given).
L-Valine/L-Leucine/L-Isoleucine is linked to the complex of BHD05_04415 [livF]/BHD05_04905 [livF] + BHD05_04410 [livG]/BHD05_04910 [livG] + BHD05_04405 [livM]/BHD05_04915 [livM] + BHD05_04400 [livH]/BHD05_04920 [livH] + BHD05_04395 [livK]/BHD05_04900 [livK] (relation type not given).
Melibiose/Raffinose/Isomaltotriose is linked to the complex of BHD05_05490 [msmX] + BHD05_12715 [msmG] (relation type not given).
Mannitol/D-Sorbitol is linked to BHD05_05490 [msmX] (relation type not given).
Sucrose/Maltose/alpha,alpha-Trehalose is linked to the complex of BHD05_00640 [aglE] + BHD05_05490 [msmX] + BHD05_00630 [aglG] + BHD05_00635 [aglF] (relation type not given).
Oligopeptide is linked to the complex of BHD05_06815 [oppF] + BHD05_06810 [oppC] + BHD05_06805 [oppB] + BHD05_06800 [oppA] (relation type not given).
Glutathione is linked to the complex of BHD05_06830 [gsiD] + BHD05_06825 [gsiC] + BHD05_06820 [gsiB] (relation type not given).
Cellobiose is linked to the complex of BHD05_05490 [msmX] + BHD05_01115 [cebG] + BHD05_01110 [cebF] + BHD05_01105 [cebE] (relation type not given).
alpha-1,5-L-Arabinobiose/alpha-1,5-L-Arabinotriose/alpha-1,5-L-Arabinotetraose is linked to BHD05_05490 [msmX] (relation type not given).
Chitobiose is linked to BHD05_05490 [msmX] (relation type not given).
Manganese is linked to the complex of BHD05_07380 [mntA] + BHD05_07385 [mntB] + BHD05_07375 [mntC] (relation type not given).
D-Glucose/D-Mannose is linked to BHD05_05490 [msmX] (relation type not given).
Adenosine/Inosine/Uridine is linked to the complex of BHD05_00160 [bmpA]/BHD05_00165 [bmpA] + BHD05_00145 [nupC] + BHD05_00155 [nupA] + BHD05_00150 [nupB] (relation type not given).
AI-2/D-Ribose/D-Xylose is linked to the complex of BHD05_14915 [rbsA] + BHD05_14905 [rbsC]/BHD05_14910 [rbsC] + BHD05_14900 [rbsB] (relation type not given).
Biotin is linked to the complex of BHD05_14205 [bioN] + BHD05_14200 [bioM] + BHD05_14195 [bioY] (relation type not given).
D-Rhamnose is linked to the complex of BHD05_01210 [rhaT] + BHD05_01220 [rhaQ] + BHD05_01215 [rhaP] + BHD05_01225 [rhaS] (relation type not given).
Biotin is linked to the complex of BHD05_13885 [ecfT] + BHD05_14195 [bioY] (relation type not given).

[Genes]
BHD05_10390: ABC transporter substrate-binding protein [K15553]
BHD05_10395: nitrate ABC transporter permease [K15554]
BHD05_10385: ABC transporter [K15555; EC 7.6.2.14]
BHD05_06155: molybdate ABC transporter substrate-binding protein [K02020]
BHD05_06150: molybdenum ABC transporter permease subunit [K02018]
BHD05_06145: hypothetical protein [K02017; EC 7.3.2.5]
BHD05_02040: iron ABC transporter substrate-binding protein [K02012]
BHD05_02045: hypothetical protein [K02011]
BHD05_02050: hypothetical protein [K02010; EC 7.2.2.7]
BHD05_08485: polyamine ABC transporter substrate-binding protein [K11069]
BHD05_08500: ABC transporter permease [K11070]
BHD05_08495: ABC transporter permease [K11071]
BHD05_08490: spermidine/putrescine ABC transporter ATP-binding protein [K11072; EC 7.6.2.11]
BHD05_08950: glycine/betaine ABC transporter substrate-binding protein [K02002]
BHD05_08955: glycine/betaine ABC transporter permease [K02001]
BHD05_08960: glycine betaine ABC transporter ATP-binding protein [K02000; EC 7.6.2.9]
BHD05_05165: glycine/betaine ABC transporter substrate-binding protein [K05845]
BHD05_09250: glycine/betaine ABC transporter [K05845]
BHD05_05150: ABC transporter permease [K05846]
BHD05_05160: ABC transporter permease [K05846]
BHD05_09240: ABC transporter permease [K05846]
BHD05_09245: ABC transporter permease [K05846]
BHD05_05155: glycine/betaine ABC transporter [K05847; EC 7.6.2.9]
BHD05_09235: ABC transporter ATP-binding protein [K05847; EC 7.6.2.9]
BHD05_05490: sugar ABC transporter ATP-binding protein [K10112; EC 7.5.2.-]
BHD05_12715: hypothetical protein [K10119]
BHD05_00640: sugar ABC transporter substrate-binding protein [K10232]
BHD05_00635: ABC transporter permease [K10233]
BHD05_00630: sugar ABC transporter permease [K10234]
BHD05_01105: ABC transporter substrate-binding protein [K10240]
BHD05_01110: ABC transporter permease [K10241]
BHD05_01115: sugar ABC transporter permease [K10242]
BHD05_00575: sugar ABC transporter substrate-binding protein [K10546]
BHD05_00565: sugar ABC transporter permease [K10547]
BHD05_00570: ABC transporter ATP-binding protein [K10548; EC 7.5.2.-]
BHD05_00160: BMP family ABC transporter substrate-binding protein [K07335]
BHD05_00165: BMP family ABC transporter substrate-binding protein [K07335]
BHD05_00150: ABC transporter permease [K23535]
BHD05_00145: ABC transporter permease [K23536]
BHD05_00155: heme ABC transporter ATP-binding protein [K23537]
BHD05_14900: hypothetical protein [K10439]
BHD05_14905: ABC transporter permease [K10440]
BHD05_14910: ABC transporter permease [K10440]
BHD05_14915: ribose ABC transporter ATP-binding protein [K10441; EC 7.5.2.7]
BHD05_01225: rhamnose ABC transporter substrate-binding protein [K10559]
BHD05_01215: ATPase [K10560]
BHD05_01220: ATPase [K10561]
BHD05_01210: D-xylose ABC transporter ATP-binding protein [K10562; EC 7.5.2.-]
BHD05_05395: phosphate ABC transporter substrate-binding protein PstS [K02040]
BHD05_05390: phosphate ABC transporter permease subunit PstC [K02037]
BHD05_05385: phosphate ABC transporter, permease protein PstA [K02038]
BHD05_05380: phosphate ABC transporter ATP-binding protein [K02036; EC 7.3.2.1]
BHD05_12970: ABC transporter substrate-binding protein [K10005]
BHD05_12965: amino acid ABC transporter permease [K10006]
BHD05_12960: polar amino acid ABC transporter permease [K10007]
BHD05_12975: glutamate ABC transporter ATP-binding protein [K10008; EC 7.4.2.1]
BHD05_02930: polar amino acid ABC transporter substrate-binding protein [K02424]
BHD05_02935: amino acid ABC transporter permease [K10009]
glnQ (BHD05_02940): glutamine ABC transporter ATP-binding protein [K10010; EC 7.4.2.1]
BHD05_04395: branched chain amino acid ABC transporter substrate-binding protein [K01999]
BHD05_04900: hypothetical protein [K01999]
BHD05_04400: ABC transporter permease [K01997]
BHD05_04920: hypothetical protein [K01997]
BHD05_04405: branched-chain amino acid ABC transporter permease [K01998]
BHD05_04915: branched-chain amino acid ABC transporter permease [K01998]
BHD05_04410: ABC transporter ATP-binding protein [K01995]
BHD05_04910: ABC transporter ATP-binding protein [K01995]
BHD05_04415: ABC transporter ATP-binding protein [K01996]
BHD05_04905: ABC transporter ATP-binding protein [K01996]
BHD05_06800: ABC transporter substrate-binding protein [K15580]
BHD05_06805: ABC transporter permease [K15581]
BHD05_06810: peptide ABC transporter permease [K15582]
BHD05_06815: ABC transporter ATP-binding protein [K10823]
BHD05_06820: peptide ABC transporter substrate-binding protein [K13889]
BHD05_06825: ABC transporter permease [K13890]
BHD05_06830: ABC transporter permease [K13891]
BHD05_07375: iron-binding protein [K11601]
BHD05_07385: hypothetical protein [K11602]
BHD05_07380: ABC transporter [K11603; EC 7.2.2.5]
BHD05_14195: BioY family transporter [K03523]
BHD05_14205: hypothetical protein [K16783]
BHD05_14200: energy-coupling factor ABC transporter ATP-binding protein [K16784; EC 7.6.2.-]
BHD05_13885: ABC transporter [K16785]
BHD05_00285: ABC transporter [K09694]
BHD05_00290: ABC transporter [K09694]
BHD05_00295: ABC transporter [K09695]
BHD05_07485: cell division protein FtsX [K09811]
BHD05_07480: cell division ATP-binding protein FtsE [K09812]
BHD05_05820: ABC transporter ATP-binding protein [K16014]
